# Vesicle trafficking > Golgi-ER retrograde trafficking > vesicle tethering

Organism: Helianthus annuus
Source: MapMan bin assignment (PLAZA 5.0)

Vesicle trafficking > Golgi-ER retrograde trafficking > vesicle tethering > COG tethering complex (14):
- HanXRQChr01g0024861
- HanXRQChr03g0068151
- HanXRQChr05g0132281
- HanXRQChr09g0273071
- HanXRQChr09g0276121
- HanXRQChr10g0309741
- HanXRQChr11g0323951
- HanXRQChr12g0356901
- HanXRQChr12g0359101
- HanXRQChr14g0428721
- HanXRQChr16g0503181
- HanXRQChr16g0512771
- HanXRQChr16g0520851
- HanXRQChr17g0559821

Vesicle trafficking > Golgi-ER retrograde trafficking > vesicle tethering > DSL1 tethering complex (5):
HanXRQChr04g0107121, HanXRQChr05g0158061, HanXRQChr14g0438421, HanXRQChr14g0455091, HanXRQChr16g0508221

Identifier: 22.2.3
Parent bin: Vesicle trafficking > Golgi-ER retrograde trafficking
Child terms with annotated genes: Vesicle trafficking > Golgi-ER retrograde trafficking > vesicle tethering > COG tethering complex (14); Vesicle trafficking > Golgi-ER retrograde trafficking > vesicle tethering > DSL1 tethering complex (5)
